Xylene degradation - Burkholderia multivorans ATCC 17616 (Tohoku)
KEGG pathway bmj00622
Organism: Burkholderia multivorans ATCC 17616 (Tohoku) (Prokaryotes > Bacteria > Betaproteobacteria > Burkholderia)
Genes are placed on KEGG's reference pathway by orthology. The organism may not use every step.
Class: Metabolism > Xenobiotics biodegradation and metabolism

Benzoate degradation, benzoate => catechol / methylbenzoate => methylcatechol (module M00551, complete in this genome)
1. Benzoate => (1R,6S)-1,6-Dihydroxycyclohexa-2,4-diene-1-carboxylate. Benzoate + NADH + H+ + Oxygen <=> (1R,6S)-1,6-Dihydroxycyclohexa-2,4-diene-1-carboxylate + NAD+ (R05621, EC 1.14.12.10). Catalysed by benzoate/toluate 1,2-dioxygenase subunit alpha: benA (BMULJ_05287); benzoate/toluate 1,2-dioxygenase subunit beta: benB (BMULJ_05286); benzoate/toluate 1,2-dioxygenase reductase component: benC (BMULJ_05285).
2. (1R,6S)-1,6-Dihydroxycyclohexa-2,4-diene-1-carboxylate => Catechol. (1R,6S)-1,6-Dihydroxycyclohexa-2,4-diene-1-carboxylate + NAD+ <=> Catechol + NADH + CO2 + H+ (R00813, EC 1.3.1.25). Catalysed by dihydroxycyclohexadiene carboxylate dehydrogenase: benD (BMULJ_05284).
3. New starting compound: Toluate => cis-1,2-Dihydroxy-4-methylcyclohexa-3,5-diene-1-carboxylate. Toluate + Oxygen + NADH + H+ <=> cis-1,2-Dihydroxy-4-methylcyclohexa-3,5-diene-1-carboxylate + NAD+ (R05290, EC 1.14.12.-). Catalysed by benzoate/toluate 1,2-dioxygenase subunit alpha: benA; benzoate/toluate 1,2-dioxygenase subunit beta: benB; benzoate/toluate 1,2-dioxygenase reductase component: benC.
4. cis-1,2-Dihydroxy-4-methylcyclohexa-3,5-diene-1-carboxylate => 4-Methylcatechol. cis-1,2-Dihydroxy-4-methylcyclohexa-3,5-diene-1-carboxylate + NAD+ <=> 4-Methylcatechol + CO2 + NADH + H+ (R05292, EC 1.3.1.67). Catalysed by dihydroxycyclohexadiene carboxylate dehydrogenase: benD.
5. New starting compound: o-Toluate => 1,2-Dihydroxy-6-methylcyclohexa-3,5-dienecarboxylate. o-Toluate + Oxygen + NADH + H+ <=> 1,2-Dihydroxy-6-methylcyclohexa-3,5-dienecarboxylate + NAD+ (R05428, EC 1.14.12.-). Catalysed by benzoate/toluate 1,2-dioxygenase subunit alpha: benA; benzoate/toluate 1,2-dioxygenase subunit beta: benB; benzoate/toluate 1,2-dioxygenase reductase component: benC.
6. 1,2-Dihydroxy-6-methylcyclohexa-3,5-dienecarboxylate => 2,3-Dihydroxytoluene. 1,2-Dihydroxy-6-methylcyclohexa-3,5-dienecarboxylate + NAD+ <=> 2,3-Dihydroxytoluene + NADH + CO2 + H+ (R05314, EC 1.3.1.68). Catalysed by dihydroxycyclohexadiene carboxylate dehydrogenase: benD.
7. New starting compound: m-Methylbenzoate => 1,6-Dihydroxy-5-methylcyclohexa-2,4-dienecarboxylate. m-Methylbenzoate + NADH + Oxygen + H+ <=> 1,6-Dihydroxy-5-methylcyclohexa-2,4-dienecarboxylate + NAD+ (R05665, EC 1.14.12.-). Catalysed by benzoate/toluate 1,2-dioxygenase subunit alpha: benA; benzoate/toluate 1,2-dioxygenase subunit beta: benB; benzoate/toluate 1,2-dioxygenase reductase component: benC.
8. 1,6-Dihydroxy-5-methylcyclohexa-2,4-dienecarboxylate => 2,3-Dihydroxytoluene. 1,6-Dihydroxy-5-methylcyclohexa-2,4-dienecarboxylate + NAD+ <=> 2,3-Dihydroxytoluene + CO2 + NADH + H+ (R05309, EC 1.3.1.-). Catalysed by dihydroxycyclohexadiene carboxylate dehydrogenase: benD.

Further reactions
p-Tolualdehyde => Toluate. p-Tolualdehyde + NADP+ + H2O <=> Toluate + NADPH + H+ (R05289, EC 1.2.1.28). Catalysed by benzaldehyde dehydrogenase (NAD): xylC (BMULJ_02545).
2-Methylbenzaldehyde => o-Toluate. 2-Methylbenzaldehyde + NADP+ + H2O <=> o-Toluate + NADPH + H+ (R05663, EC 1.2.1.28). Catalysed by benzaldehyde dehydrogenase (NAD): xylC.
3-Methylbenzaldehyde => m-Methylbenzoate. 3-Methylbenzaldehyde + NADP+ + H2O <=> m-Methylbenzoate + NADPH + H+ (R05664, EC 1.2.1.28). Catalysed by benzaldehyde dehydrogenase (NAD): xylC.
2-Hydroxy-5-methyl-cis,cis-muconate <=> 2-Oxo-5-methyl-cis-muconate (R05389, EC 5.3.2.6). Catalysed by 4-oxalocrotonate tautomerase: BMULJ_03435, BMULJ_03625, BMULJ_03723, BMULJ_04492.
Toluate => cis-1,2-Dihydroxy-4-methylcyclohexa-3,5-diene-1-carboxylate. Toluate + Oxygen + NADPH + H+ <=> cis-1,2-Dihydroxy-4-methylcyclohexa-3,5-diene-1-carboxylate + NADP+ (R05291, EC 1.14.12.-). Catalysed by benzoate/toluate 1,2-dioxygenase subunit alpha: benA; benzoate/toluate 1,2-dioxygenase subunit beta: benB; benzoate/toluate 1,2-dioxygenase reductase component: benC.
cis-1,2-Dihydroxy-4-methylcyclohexa-3,5-diene-1-carboxylate => 4-Methylcatechol. cis-1,2-Dihydroxy-4-methylcyclohexa-3,5-diene-1-carboxylate + NADP+ <=> 4-Methylcatechol + CO2 + NADPH + H+ (R05293, EC 1.3.1.67). Catalysed by dihydroxycyclohexadiene carboxylate dehydrogenase: benD.

Modules complete in this genome
Benzoate degradation, benzoate => catechol / methylbenzoate => methylcatechol (M00551)
